A KEGG organism pathway
Organism: Sphingomonas taxi (Prokaryotes > Bacteria > Alphaproteobacteria > Sphingomonas)
Derived from the reference map by orthology, which does not show that the pathway is active here.

[Reactions]
- 2-Hydroxycyclohexane-1-carbonyl-CoA => 2-Oxocyclohexane-1-carbonyl-CoA. 2-Hydroxycyclohexane-1-carbonyl-CoA + NAD+ <=> 2-Oxocyclohexane-1-carbonyl-CoA + NADH + H+ (R05582, EC 1.1.1.-). Catalysed by 2-hydroxycyclohexanecarboxyl-CoA dehydrogenase: MC45_16535.
- Cyclohexane-1-carboxylate => trans-4-Hydroxycyclohexanecarboxylate. Cyclohexane-1-carboxylate + 2 Reduced ferredoxin + Oxygen + 2 H+ <=> trans-4-Hydroxycyclohexanecarboxylate + 2 Oxidized ferredoxin + H2O (R13327, EC 1.14.15.40). Catalysed by 3-phenylpropionate/trans-cinnamate dioxygenase ferredoxin reductase component: MC45_14140; ferredoxin, 2Fe-2S: MC45_03425.
- 2-Hydroxymuconate <=> gamma-Oxalocrotonate (R03966, EC 5.3.2.6). Catalysed by 4-oxalocrotonate tautomerase: MC45_11290.
- Benzene-1,2,4-triol => 3-Hydroxy-cis,cis-muconate. Benzene-1,2,4-triol + Oxygen <=> 3-Hydroxy-cis,cis-muconate (R04061, EC 1.13.11.37). Catalysed by hydroxyquinol 1,2-dioxygenase: MC45_16620.
- 2-Maleylacetate => 3-Oxoadipate. 3-Oxoadipate + NAD+ <=> 2-Maleylacetate + NADH + H+ (R02988, EC 1.3.1.32). Catalysed by maleylacetate reductase: MC45_16655.
- 3-Oxoadipate => 3-Oxoadipyl-CoA. Succinyl-CoA + 3-Oxoadipate <=> Succinate + 3-Oxoadipyl-CoA (R02990, EC 2.8.3.6). Catalysed by 3-oxoadipate CoA-transferase, alpha subunit: MC45_16680; 3-oxoadipate CoA-transferase, beta subunit: MC45_16675.
- 3-Oxoadipyl-CoA => Succinyl-CoA + Acetyl-CoA. Succinyl-CoA + Acetyl-CoA <=> CoA + 3-Oxoadipyl-CoA (R00829, EC 2.3.1.16, 2.3.1.174). Catalysed by acetyl-CoA acyltransferase: MC45_00695, MC45_06870; 3-oxoadipyl-CoA thiolase: MC45_16670.
- 2-Maleylacetate => 3-Oxoadipate. 3-Oxoadipate + NADP+ <=> 2-Maleylacetate + NADPH + H+ (R02989, EC 1.3.1.32). Catalysed by maleylacetate reductase: MC45_16655.
- 2-Carboxy-2,5-dihydro-5-oxofuran-2-acetate <=> 2-Oxo-2,3-dihydrofuran-5-acetate. 2-Carboxy-2,5-dihydro-5-oxofuran-2-acetate <=> 2-Oxo-2,3-dihydrofuran-5-acetate + CO2 (R03470, EC 4.1.1.44). Catalysed by 4-carboxymuconolactone decarboxylase: MC45_16600.
- 3-Hydroxypimeloyl-CoA => 3-Oxopimeloyl-CoA. 3-Hydroxypimeloyl-CoA + NAD+ <=> 3-Oxopimeloyl-CoA + NADH + H+ (R05305, EC 1.1.1.35). Catalysed by 3-hydroxyacyl-CoA dehydrogenase: MC45_00690, MC45_05165.
- 3-Oxopimeloyl-CoA => Glutaryl-CoA. 3-Oxopimeloyl-CoA + CoA <=> Glutaryl-CoA + Acetyl-CoA (R05586, EC 2.3.1.16). Catalysed by acetyl-CoA acyltransferase: MC45_00695, MC45_06870.
- Glutaryl-CoA => Crotonoyl-CoA. Glutaryl-CoA + Electron-transferring flavoprotein <=> Crotonoyl-CoA + Reduced electron-transferring flavoprotein + CO2 (R02488, EC 1.3.8.6). Catalysed by glutaryl-CoA dehydrogenase: MC45_04085.
- Crotonoyl-CoA => (S)-3-Hydroxybutanoyl-CoA. (S)-3-Hydroxybutanoyl-CoA <=> Crotonoyl-CoA + H2O (R03026, EC 4.2.1.17). Catalysed by enoyl-CoA hydratase: MC45_09770.
- (S)-3-Hydroxybutanoyl-CoA => Acetoacetyl-CoA. (S)-3-Hydroxybutanoyl-CoA + NADP+ <=> Acetoacetyl-CoA + NADPH + H+ (R01976, EC 1.1.1.157). Catalysed by 3-hydroxybutyryl-CoA dehydrogenase: MC45_13980.
- Acetoacetyl-CoA => Acetyl-CoA. 2 Acetyl-CoA <=> CoA + Acetoacetyl-CoA (R00238, EC 2.3.1.16, 2.3.1.9). Catalysed by acetyl-CoA C-acetyltransferase: MC45_06870, MC45_06975, MC45_10320, MC45_16575; acetyl-CoA acyltransferase: MC45_00695, MC45_06870.

[Compounds on the reference map, across all species]
Pyruvate; Acetyl-CoA; Oxaloacetate; Acetaldehyde; Catechol; Succinyl-CoA; Phenol; 4-Hydroxybenzoate; Benzoate; 2,3-Dihydroxybenzoate; 3,4-Dihydroxybenzoate; Acetoacetyl-CoA; Benzoyl-CoA; Glutaryl-CoA; Hydroquinone; 3-Hydroxybenzoate; 2-Hydroxy-2,4-pentadienoate; 2,5-Dihydroxybenzoate; 2-Hydroxymuconate semialdehyde; 3-Oxoadipate; Crotonoyl-CoA; Pimeloyl-CoA; (S)-3-Hydroxybutanoyl-CoA; 3-Carboxy-cis,cis-muconate; 2-Carboxy-2,5-dihydro-5-oxofuran-2-acetate; Benzene; Resorcinol; 2-Maleylacetate; 3-Oxoadipyl-CoA; Glutaconyl-1-CoA; cis,cis-Muconate; 2-Hydroxymuconate; 4-Methoxybenzoate; Benzene-1,2,4-triol; 4-Hydroxybenzoyl-CoA; gamma-Oxalocrotonate; 2-Oxo-2,3-dihydrofuran-5-acetate; 4-Hydroxy-2-oxopentanoate; 2-Pyrone-4,6-dicarboxylate; 3-Hydroxy-cis,cis-muconate; 4-Oxocyclohexanecarboxylate; cis-1,2-Dihydrobenzene-1,2-diol; 4-Carboxy-4-hydroxy-2-oxoadipate; (1E,3E)-4-Hydroxybuta-1,3-diene-1,2,4-tricarboxylate; trans-4-Hydroxycyclohexanecarboxylate; (1E)-4-Oxobut-1-ene-1,2,4-tricarboxylate; 3-Carboxy-2-hydroxymuconate semialdehyde; 4-Carboxy-2-hydroxymuconate semialdehyde; 3-Carboxy-2,5-dihydro-5-oxofuran-2-acetate; 2-Hydroxy-2-hydropyrone-4,6-dicarboxylate; Parapyruvate; 4-Methylene-2-oxoglutarate; (1R,6S)-1,6-Dihydroxycyclohexa-2,4-diene-1-carboxylate; Cyclohexa-1,5-diene-1-carbonyl-CoA; 2-Aminobenzenesulfonate; 3-Sulfocatechol; 3-Hydroxypimeloyl-CoA; 3-Oxopimeloyl-CoA; 6-Carboxyhex-2-enoyl-CoA; 6-Hydroxycyclohex-1-ene-1-carbonyl-CoA; Cyclohexa-2,5-diene-1-carbonyl-CoA; Cyclohexa-1,4-diene-1-carbonyl-CoA; Cyclohex-1-ene-1-carbonyl-CoA; 2-Hydroxycyclohexane-1-carbonyl-CoA; 2-Oxocyclohexane-1-carbonyl-CoA; 6-Oxocyclohex-1-ene-1-carbonyl-CoA; Cyclohexane-1-carboxylate; Cyclohexane-1-carbonyl-CoA; 5-Carboxy-2-pentenoyl-CoA; (S)-5-Oxo-2,5-dihydrofuran-2-acetate; 3,4-Didehydroadipyl-CoA; 3,4-Didehydroadipyl-CoA semialdehyde; 2,3-Epoxy-2,3-dihydrobenzoyl-CoA; 2,6-Dihydroxybenzoate; cis-4-Hydroxycyclohexane-1-carboxylate; 4-Oxocyclohex-2-ene-1-carboxylate; 4-Oxocyclohex-2,5-dienecarboxylate

Name of this pathway: Benzoate degradation - Sphingomonas taxi
KEGG pathway stax00362
Class: Metabolism > Xenobiotics biodegradation and metabolism

[Related pathways]
- Glycolysis / Gluconeogenesis; Citrate cycle (TCA cycle); Tyrosine metabolism; Phenylalanine metabolism; Chlorocyclohexane and chlorobenzene degradation; Aminobenzoate degradation; Folate biosynthesis
